Gut microbiome atlas model msp_1929: Pyruvate metabolism
Organism: unclassified ML615J-28 Tenericutes (metagenomic species pangenome msp_1929)
7 reactions.
The model file names no subsystems; reactions are grouped by the subsystem or pathway that their identifiers have in BiGG, VMH, KEGG or MetaCyc, so a group may be only a fragment of its pathway.

1. ATP:pyruvate,orthophosphate phosphotransferase, EC 2.7.9.1
   PPi + AMP + Phosphoenolpyruvate => ATP + Phosphate + Pyruvate + H+  (cytosol)

2. (S)-Malate:NADP+ oxidoreductase(oxaloacetate-decarboxylating), EC 1.1.1.38, 1.1.1.39, 1.1.1.40, 4.1.1.3
   NAD + L-Malate <=> NADH + CO2 + Pyruvate  (cytosol)

3. (S)-Malate:NADP+ oxidoreductase(oxaloacetate-decarboxylating), EC 1.1.1.38, 1.1.1.39, 1.1.1.40, 4.1.1.3
   NADP + L-Malate <=> NADPH + CO2 + Pyruvate  (cytosol)

4. (R)-Lactate:NAD+ oxidoreductase, EC 1.1.1.28
   NADH + Pyruvate + H+ => NAD + D-Lactate  (cytosol)

5. Oxaloacetate carboxy-lyase, EC 4.1.1.3
   Oxaloacetate + H+ => CO2 + Pyruvate  (cytosol)

6. S-(2-Hydroxyacyl)glutathione hydrolase, EC 3.1.2.6
   H2O + (R)-S-Lactoylglutathione => GSH + H+ + D-Lactate  (cytosol)

7. NTP:pyruvate O2-phosphotransferase, EC 2.7.1.40
   Phosphoenolpyruvate + NDP => Pyruvate + NTP  (cytosol)